One subsystem of AGORA2 Brevibacterium massiliense 5401308, a genome-scale metabolic model of Brevibacterium massiliense 5401308, version 2.01: 127 reactions and 16 genes.

1. 1-tetradecanoyl-sn-glycerol 3-phosphate O-acyltransferase (n-C12:0), EC 2.3.1.51
   1-acyl-sn-glycerol 3-phosphate(2-) + Dodecanoyl-ACP (n-C12:0ACP) → acyl carrier protein + 1,2-didodecanoyl-sn-glycerol 3-phosphate  (cytosol)
   Genes: g.25151.CDS.140

2. 2-methylbutanoyl-CoA[acyl-carrier-protein] transferase, EC 2.3.1.180
   2-methylbutanoyl-CoA(4-) + acyl carrier protein ⇌ 2-methylbutanoyl-ACP,2-methylbutyryl-ACP + CoA  (cytosol)
   Genes: g.25151.CDS.1436 or g.25151.CDS.945

3. 14-methyl-hexa-decanoyl-ACP[acyl-carrier-protein] transferase, EC 2.3.1.180
   14-methyl-hexa-decanoyl-ACP + CoA ⇌ acyl carrier protein + fa12coa,Anteiso-C17:0 CoA Anteisoheptadecanoyl-CoA  (cytosol)
   Genes: g.25151.CDS.945 or g.25151.CDS.1436

4. 12-methyl-tetra-decanoyl-ACP[acyl-carrier-protein] transferase, EC 2.3.1.180
   12-methyl-tetra-decanoyl-ACP + CoA ⇌ acyl carrier protein + fa4coa,Anteiso-C15:0 CoA Anteisopentadecanoyl-CoA  (cytosol)
   Genes: g.25151.CDS.1436 or g.25151.CDS.945

5. 2-methylpropionyl-CoA[acyl-carrier-protein] transferase, EC 2.3.1.180
   acyl carrier protein + isobutyryl-CoA(4-) ⇌ 2-methylpropionyl-ACP,isobutyryl-ACP + CoA  (cytosol)
   Genes: g.25151.CDS.1436 or g.25151.CDS.945

6. 14-methyl-pentadecanoyl-ACP[acyl-carrier-protein] transferase, EC 2.3.1.180
   14-methyl-pentadecanoyl-ACP + CoA ⇌ acyl carrier protein + fa6coa,Iso-C16:0 CoA Isohexadecanoyl-CoA  (cytosol)
   Genes: g.25151.CDS.945 or g.25151.CDS.1436

7. 15-methyl-hexa-decanoyl-ACP[acyl-carrier-protein] transferase, EC 2.3.1.180
   15-methyl-hexa-decanoyl-ACP + CoA ⇌ acyl carrier protein + fa11coa, Iso-C17:0 CoA Isoheptadecanoyl-CoA  (cytosol)
   Genes: g.25151.CDS.945 or g.25151.CDS.1436

8. 13-methyl-tetra-decanoyl-ACP[acyl-carrier-protein] transferase, EC 2.3.1.180
   13-methyl-tetra-decanoyl-ACP + CoA ⇌ acyl carrier protein + fa3coa,Iso-C15:0 CoA Isopentadecanoyl-CoA  (cytosol)
   Genes: g.25151.CDS.1436 or g.25151.CDS.945

9. 12-methyl-tridecanoyl-ACP[acyl-carrier-protein] transferase, EC 2.3.1.180
   12-methyl-tridecanoyl-ACP + CoA ⇌ acyl carrier protein + fa1coa,Iso-C14:0 CoA Isotetradecanoyl-CoA  (cytosol)
   Genes: g.25151.CDS.1436 or g.25151.CDS.945

10. 3-methylbutanoyl-CoA[acyl-carrier-protein] transferase, EC 2.3.1.180
   acyl carrier protein + Isovaleryl-CoA ⇌ 3-methylbutanoyl-ACP,isovaleryl-ACP + CoA  (cytosol)
   Genes: g.25151.CDS.945 or g.25151.CDS.1436

11. hexadecanoyl-ACP[acyl-carrier-protein] transferase, EC 2.3.1.180
   CoA + Palmitoyl-ACP (n-C16:0ACP) ⇌ acyl carrier protein + Palmitoyl-CoA (n-C16:0CoA)  (cytosol)
   Genes: g.25151.CDS.1436 or g.25151.CDS.945

12. stearyl-ACP[acyl-carrier-protein] transferase, EC 2.3.1.180
   CoA + Octadecanoyl-ACP (n-C18:0ACP) ⇌ acyl carrier protein + Stearoyl-CoA (n-C18:0CoA)  (cytosol)
   Genes: g.25151.CDS.1436 or g.25151.CDS.945

13. tetradecanoyl-ACP[acyl-carrier-protein] transferase, EC 2.3.1.180
   CoA + Myristoyl-ACP (n-C14:0ACP) ⇌ acyl carrier protein + Tetradecanoyl-CoA (n-C14:0CoA)  (cytosol)
   Genes: g.25151.CDS.945 or g.25151.CDS.1436

14. myristoyl-1-acylglycerol-3-phosphate O-acyltransferase, EC 2.3.1.51
   1-tetradecanoyl-sn-glycerol 3-phosphate + Tetradecanoyl-CoA (n-C14:0CoA) → CoA + 1,2-ditetradecanoyl-sn-glycerol 3-phosphate  (cytosol)
   Genes: g.25151.CDS.140

15. CDP-diacylglycerol synthetase (n-C14:0), EC 2.7.7.41
   CTP + H+ + 1,2-ditetradecanoyl-sn-glycerol 3-phosphate → CDP-1,2-ditetradecanoylglycerol + Diphosphate  (cytosol)
   Genes: g.25151.CDS.650

16. Phosphatidylglycerol synthase (n-C14:0), EC 2.7.8.5
   CDP-1,2-ditetradecanoylglycerol + Glycerol 3-phosphate → CMP + H+ + Phosphatidylglycerophosphate (ditetradecanoyl, n-C14:0)  (cytosol)
   Genes: g.25151.CDS.1811 or g.25151.CDS.2087 or g.25151.CDS.543

17. stearoyl-1-acylglycerol-3-phosphate O-acyltransferase, EC 2.3.1.51
   1-octadecanoyl-sn-glycerol 3-phosphate + Stearoyl-CoA (n-C18:0CoA) → CoA + 1,2-dioctadecanoyl-sn-glycerol 3-phosphate  (cytosol)
   Genes: g.25151.CDS.140

18. CDP-diacylglycerol synthetase (n-C18:0), EC 2.7.7.41
   CTP + H+ + 1,2-dioctadecanoyl-sn-glycerol 3-phosphate → CDP-1,2-dioctadecanoylglycerol + Diphosphate  (cytosol)
   Genes: g.25151.CDS.650

19. Phosphatidylglycerol synthase (n-C18:0), EC 2.7.8.5
   CDP-1,2-dioctadecanoylglycerol + Glycerol 3-phosphate → CMP + H+ + Phosphatidylglycerophosphate (dioctadecanoyl, n-C18:0)  (cytosol)
   Genes: g.25151.CDS.1811 or g.25151.CDS.2087 or g.25151.CDS.543

20. phosphatidylglycerol phosphate phosphatase (n-C18:0), EC 3.1.3.27
   H2O + Phosphatidylglycerophosphate (dioctadecanoyl, n-C18:0) → Phosphatidylglycerol (dioctadecanoyl, n-C18:0) + phosphate  (cytosol)

21. stearoyl-cardiolipin synthase, EC 2.7.8.-
   2 Phosphatidylglycerol (dioctadecanoyl, n-C18:0) ⇌ cardiolipin (tetraoctadecanoyl, n-C18:0) + Glycerol  (cytosol)
   Genes: g.25151.CDS.518 or g.25151.CDS.1416

22. myristoyl-cardiolipin synthase, EC 2.7.8.-
   2 Phosphatidylglycerol (ditetradecanoyl, n-C14:0) ⇌ cardiolipin (tetratetradecanoyl, n-C14:0) + Glycerol  (cytosol)
   Genes: g.25151.CDS.1416 or g.25151.CDS.518

23. palmitoyl-cardiolipin synthase, EC 2.7.8.-
   2 Phosphatidylglycerol (dihexadecanoyl, n-C16:0) ⇌ cardiolipin (tetrahexadecanoyl, n-C16:0) + Glycerol  (cytosol)
   Genes: g.25151.CDS.518 or g.25151.CDS.1416

24. anteisopentadecanoyl-cardiolipin synthase, EC 2.7.8.-
   2 Phosphatidylglycerol (12-methyl-tetradecanoyl, anteiso-C15) ⇌ cardiolipin (12-methyl-tetradecanoyl, anteiso-C15) + Glycerol  (cytosol)
   Genes: g.25151.CDS.1416 or g.25151.CDS.518

25. anteisoheptadecanoyl-cardiolipin synthase, EC 2.7.8.-
   2 Phosphatidylglycerol (14-methyl-hexadecanoyl, anteiso-C17) ⇌ cardiolipin (14-methyl-hexadecanoyl, anteiso-C17) + Glycerol  (cytosol)
   Genes: g.25151.CDS.1416 or g.25151.CDS.518

26. isotetradecanoyl-cardiolipin synthase, EC 2.7.8.-
   2 Phosphatidylglycerol (12-methyltridecanoyl, iso-C14) ⇌ cardiolipin (12-methyl-tridecanoyl, iso-C14) + Glycerol  (cytosol)
   Genes: g.25151.CDS.1416 or g.25151.CDS.518

27. isopentadecanoyl-cardiolipin synthase, EC 2.7.8.-
   2 Phosphatidylglycerol (13-methyltetradecanoyl, iso-C15) ⇌ cardiolipin (13-methyl-tetradecanoyl, iso-C15) + Glycerol  (cytosol)
   Genes: g.25151.CDS.518 or g.25151.CDS.1416

28. isohexadecanoyl-cardiolipin synthase, EC 2.7.8.-
   2 Phosphatidylglycerol (14-methylpentadecanoyl, iso-C16) ⇌ cardiolipin (14-methyl-pentadecanoyl, iso-C16) + Glycerol  (cytosol)
   Genes: g.25151.CDS.1416 or g.25151.CDS.518

29. isoheptadecanoyl-cardiolipin synthase, EC 2.7.8.-
   2 Phosphatidylglycerol (15-methyl-hexadecanoyl, iso-C17) ⇌ cardiolipin (15-methyl-hexadecanoyl, iso-C17) + Glycerol  (cytosol)
   Genes: g.25151.CDS.518 or g.25151.CDS.1416

30. Glycerol Kinase, EC 2.7.1.30
   ATP + Glycerol → ADP + Glycerol 3-phosphate + H+  (cytosol)
   Genes: g.25151.CDS.1965

31. glycerol-3-phosphate acyltransferase (C18:0), EC 2.3.1.15
   Glycerol 3-phosphate + Octadecanoyl-ACP (n-C18:0ACP) → 1-octadecanoyl-sn-glycerol 3-phosphate + acyl carrier protein  (cytosol)

32. 1-octadecanoyl-sn-glycerol 3-phosphate O-acyltransferase (n-C18:0), EC 2.3.1.51
   1-octadecanoyl-sn-glycerol 3-phosphate + Octadecanoyl-ACP (n-C18:0ACP) → acyl carrier protein + 1,2-dioctadecanoyl-sn-glycerol 3-phosphate  (cytosol)
   Genes: g.25151.CDS.140

33. Lysophospholipase L1 (2-acylglycerophosphotidate, n-C18:0), EC 3.1.1.5
   1-octadecanoyl-sn-glycerol 3-phosphate + H2O → Glycerol 3-phosphate + H+ + octadecanoate (n-C18:0)  (cytosol)
   Genes: g.25151.CDS.854

34. anteisoheptadecanoyl-glycerol-3-phosphate O-acyltransferase, EC 2.3.1.15
   fa12coa,Anteiso-C17:0 CoA Anteisoheptadecanoyl-CoA + Glycerol 3-phosphate → 1-anteisoheptadecanoyl-sn-glycerol 3-phosphate (14-methyl-hexadecanoyl, anteiso-C17) + CoA  (cytosol)

35. anteisoheptadecanoyl-1-acylglycerol-3-phosphate O-acyltransferase, EC 2.3.1.51
   1-anteisoheptadecanoyl-sn-glycerol 3-phosphate (14-methyl-hexadecanoyl, anteiso-C17) + fa12coa,Anteiso-C17:0 CoA Anteisoheptadecanoyl-CoA → CoA + 1,2-dianteisoheptadecanoyl-sn-glycerol 3-phosphate (14-methyl-hexadecanoyl, anteiso-C17)  (cytosol)
   Genes: g.25151.CDS.140

36. anteisoheptadecanoyl-phosphatidate cytidylyltransferase, EC 2.7.7.41
   CTP + H+ + 1,2-dianteisoheptadecanoyl-sn-glycerol 3-phosphate (14-methyl-hexadecanoyl, anteiso-C17) → CDP-1,2-dianteisoheptadecanoylglycerol (14-methyl-hexadecanoyl, anteiso-C17) + Diphosphate  (cytosol)
   Genes: g.25151.CDS.650

37. anteisoheptadecanoyl-CDPdiacylglycerolsn-glycerol-3-phosphate 3-phosphatidyltransferase, EC 2.7.8.5
   CDP-1,2-dianteisoheptadecanoylglycerol (14-methyl-hexadecanoyl, anteiso-C17) + Glycerol 3-phosphate → CMP + H+ + Phosphatidylglycerophosphate (14-methyl-hexadecanoyl, anteiso-C17)  (cytosol)
   Genes: g.25151.CDS.543 or g.25151.CDS.2087 or g.25151.CDS.1811

38. anteisoheptadecanoyl-Phosphatidylglycerophosphate phosphohydrolase, EC 3.1.3.27
   H2O + Phosphatidylglycerophosphate (14-methyl-hexadecanoyl, anteiso-C17) → Phosphatidylglycerol (14-methyl-hexadecanoyl, anteiso-C17) + phosphate  (cytosol)

39. anteisoheptadecanoyl-CDPdiacylglycerol-serine O-phosphatidyltransferase, EC 2.7.8.8
   CDP-1,2-dianteisoheptadecanoylglycerol (14-methyl-hexadecanoyl, anteiso-C17) + L-serine → CMP + H+ + Phosphatidylserine (14-methyl-hexadecanoyl, anteiso-C17)  (cytosol)

40. anteisoheptadecanoyl-phosphatidylserine decarboxylase, EC 4.1.1.65
   H+ + Phosphatidylserine (14-methyl-hexadecanoyl, anteiso-C17) → CO2 + Phosphatidylethanolamine (14-methyl-hexadecanoyl, anteiso-C17)  (cytosol)

41. isoheptadecanoyl-glycerol-3-phosphate O-acyltransferase, EC 2.3.1.15
   Glycerol 3-phosphate + fa11coa, Iso-C17:0 CoA Isoheptadecanoyl-CoA → 1-isoheptadecanoyl-sn-glycerol 3-phosphate (15-methyl-hexadecanoyl, iso-C17) + CoA  (cytosol)

42. isoheptadecanoyl-1-acylglycerol-3-phosphate O-acyltransferase, EC 2.3.1.51
   1-isoheptadecanoyl-sn-glycerol 3-phosphate (15-methyl-hexadecanoyl, iso-C17) + fa11coa, Iso-C17:0 CoA Isoheptadecanoyl-CoA → CoA + 1,2-diisoheptadecanoyl-sn-glycerol 3-phosphate (15-methyl-hexadecanoyl, iso-C17)  (cytosol)
   Genes: g.25151.CDS.140

43. isoheptadecanoyl-phosphatidate cytidylyltransferase, EC 2.7.7.41
   CTP + H+ + 1,2-diisoheptadecanoyl-sn-glycerol 3-phosphate (15-methyl-hexadecanoyl, iso-C17) → CDP-1,2-diisoheptadecanoylglycerol (15-methyl-hexadecanoyl, iso-C17) + Diphosphate  (cytosol)
   Genes: g.25151.CDS.650

44. isoheptadecanoyl-CDPdiacylglycerolsn-glycerol-3-phosphate 3-phosphatidyltransferase, EC 2.7.8.5
   CDP-1,2-diisoheptadecanoylglycerol (15-methyl-hexadecanoyl, iso-C17) + Glycerol 3-phosphate → CMP + H+ + Phosphatidylglycerophosphate (15-methyl-hexadecanoyl, iso-C17)  (cytosol)
   Genes: g.25151.CDS.1811 or g.25151.CDS.543 or g.25151.CDS.2087

45. isoheptadecanoyl-Phosphatidylglycerophosphate phosphohydrolase, EC 3.1.3.27
   H2O + Phosphatidylglycerophosphate (15-methyl-hexadecanoyl, iso-C17) → Phosphatidylglycerol (15-methyl-hexadecanoyl, iso-C17) + phosphate  (cytosol)

46. isoheptadecanoyl-CDPdiacylglycerol-serine O-phosphatidyltransferase, EC 2.7.8.8
   CDP-1,2-diisoheptadecanoylglycerol (15-methyl-hexadecanoyl, iso-C17) + L-serine → CMP + H+ + Phosphatidylserine (15-methyl-hexadecanoyl, iso-C17)  (cytosol)

47. isoheptadecanoyl-phosphatidylserine decarboxylase, EC 4.1.1.65
   H+ + Phosphatidylserine (15-methyl-hexadecanoyl, iso-C17) → CO2 + Phosphatidylethanolamine (15-methyl-hexadecanoyl, iso-C17)  (cytosol)

48. glycerol-3-phosphate cytidylyltransferase, EC 2.7.7.39
   CTP + Glycerol 3-phosphate + H+ → CDPglycerol + Diphosphate  (cytosol)
   Genes: g.25151.CDS.2011

49. Glycerol-3-Phosphate Dehydrogenase (NAD), EC 1.1.1.94
   Glycerol 3-phosphate + NAD+ ⇌ Dihydroxyacetone phosphate + H+ + NADH  (cytosol)
   Genes: g.25151.CDS.668 or g.25151.CDS.668

50. Alkaline Phosphatase, EC 3.1.3.1
   Dihydroxyacetone phosphate + H2O → glycerone + phosphate  (cytosol)
   Genes: g.25151.CDS.524

51. glycerol-3-phosphate dehydrogenase (NADP), EC 1.1.1.94
   Glycerol 3-phosphate + NADP+ → Dihydroxyacetone phosphate + H+ + NADPH  (cytosol)
   Genes: g.25151.CDS.668 or g.25151.CDS.668

52. Phosphatidylglycerol synthase (n-C12:0), EC 2.7.8.5
   CDP-1,2-didodecanoylglycerol + Glycerol 3-phosphate → CMP + H+ + Phosphatidylglycerophosphate (didodecanoyl, n-C12:0)  (cytosol)
   Genes: g.25151.CDS.543 or g.25151.CDS.2087 or g.25151.CDS.1811

53. Phosphatidylglycerol synthase (n-C14:1), EC 2.7.8.5
   CDP-1,2-ditetradec-7-enoylglycerol + Glycerol 3-phosphate → CMP + H+ + Phosphatidylglycerophosphate (ditetradec-7-enoyl, n-C14:1)  (cytosol)
   Genes: g.25151.CDS.1811 or g.25151.CDS.2087 or g.25151.CDS.543

54. Phosphatidylglycerol synthase (n-C16:0), EC 2.7.8.5
   CDP-1,2-dihexadecanoylglycerol + Glycerol 3-phosphate → CMP + H+ + Phosphatidylglycerophosphate (dihexadecanoyl, n-C16:0)  (cytosol)
   Genes: g.25151.CDS.543 or g.25151.CDS.2087 or g.25151.CDS.1811

55. Phosphatidylglycerol synthase (n-C16:1), EC 2.7.8.5
   CDP-1,2-dihexadec-9-enoylglycerol + Glycerol 3-phosphate → CMP + H+ + Phosphatidylglycerophosphate (dihexadec-9-enoyl, n-C16:1)  (cytosol)
   Genes: g.25151.CDS.1811 or g.25151.CDS.2087 or g.25151.CDS.543

56. Phosphatidylglycerol synthase (n-C18:1), EC 2.7.8.5
   CDP-1,2-dioctadec-11-enoylglycerol + Glycerol 3-phosphate → CMP + H+ + Phosphatidylglycerophosphate (dioctadec-11-enoyl, n-C18:1)  (cytosol)
   Genes: g.25151.CDS.1811 or g.25151.CDS.2087 or g.25151.CDS.543

57. anteisopentadecanoyl-CDPdiacylglycerolsn-glycerol-3-phosphate 3-phosphatidyltransferase, EC 2.7.8.5
   CDP-1,2-dianteisopentadecanoylglycerol (12-methyl-tetradecanoyl, anteiso-C15) + Glycerol 3-phosphate → CMP + H+ + Phosphatidylglycerophosphate (12-methyl-tetradecanoyl, anteiso-C15)  (cytosol)
   Genes: g.25151.CDS.2087 or g.25151.CDS.543 or g.25151.CDS.1811

58. isotetradecanoyl-CDPdiacylglycerolsn-glycerol-3-phosphate 3-phosphatidyltransferase, EC 2.7.8.5
   CDP-1,2-diisotetradecanoylglycerol (12-methyl-tridecanoyl, iso-C14) + Glycerol 3-phosphate → CMP + H+ + Phosphatidylglycerophosphate (12-methyltridecanoyl, iso-C14)  (cytosol)
   Genes: g.25151.CDS.1811 or g.25151.CDS.2087 or g.25151.CDS.543

59. isopentadecanoyl-CDPdiacylglycerolsn-glycerol-3-phosphate 3-phosphatidyltransferase, EC 2.7.8.5
   CDP-1,2-diisopentadecanoylglycerol (13-methyl-tetradecanoyl, iso-C15) + Glycerol 3-phosphate → CMP + H+ + Phosphatidylglycerophosphate (13-methyltetradecanoyl, iso-C15)  (cytosol)
   Genes: g.25151.CDS.1811 or g.25151.CDS.2087 or g.25151.CDS.543

60. isohexadecanoyl-CDPdiacylglycerolsn-glycerol-3-phosphate 3-phosphatidyltransferase, EC 2.7.8.5
   CDP-1,2-diisohexadecanoylglycerol (14-methyl-pentadecanoyl, iso-C16) + Glycerol 3-phosphate → CMP + H+ + Phosphatidylglycerophosphate (14-methylpentadecanoyl, iso-C16)  (cytosol)
   Genes: g.25151.CDS.1811 or g.25151.CDS.2087 or g.25151.CDS.543

61. Phosphatidylserine syntase (n-C18:0), EC 2.7.8.8
   CDP-1,2-dioctadecanoylglycerol + L-serine → CMP + H+ + phosphatidylserine (dioctadecanoyl, n-C18:0)  (cytosol)

62. Phosphatidylserine decarboxylase (n-C18:0), EC 4.1.1.65
   H+ + phosphatidylserine (dioctadecanoyl, n-C18:0) → CO2 + phosphatidylethanolamine (dioctadecanoyl, n-C18:0)  (cytosol)

63. palmitoyl-1-acylglycerol-3-phosphate O-acyltransferase, EC 2.3.1.51
   1-hexadecanoyl-sn-glycerol 3-phosphate + Palmitoyl-CoA (n-C16:0CoA) → CoA + 1,2-dihexadecanoyl-sn-glycerol 3-phosphate  (cytosol)
   Genes: g.25151.CDS.140

64. CDP-diacylglycerol synthetase (n-C16:0), EC 2.7.7.41
   CTP + H+ + 1,2-dihexadecanoyl-sn-glycerol 3-phosphate → CDP-1,2-dihexadecanoylglycerol + Diphosphate  (cytosol)
   Genes: g.25151.CDS.650

65. isotetradecanoyl-1-acylglycerol-3-phosphate O-acyltransferase, EC 2.3.1.51
   1-isotetradecanoyl-sn-glycerol 3-phosphate (12-methyl-tridecanoyl, iso-C14) + fa1coa,Iso-C14:0 CoA Isotetradecanoyl-CoA → CoA + H+ + 1,2-diisotetradecanoyl-sn-glycerol 3-phosphate (12-methyl-tridecanoyl, iso-C14)  (cytosol)
   Genes: g.25151.CDS.140

66. isotetradecanoyl-phosphatidate cytidylyltransferase, EC 2.7.7.41
   CTP + H+ + 1,2-diisotetradecanoyl-sn-glycerol 3-phosphate (12-methyl-tridecanoyl, iso-C14) → CDP-1,2-diisotetradecanoylglycerol (12-methyl-tridecanoyl, iso-C14) + Diphosphate  (cytosol)
   Genes: g.25151.CDS.650

67. isopentadecanoyl-1-acylglycerol-3-phosphate O-acyltransferase, EC 2.3.1.51
   1-isopentadecanoyl-sn-glycerol 3-phosphate (13-methyl-tetradecanoyl, iso-C15) + fa3coa,Iso-C15:0 CoA Isopentadecanoyl-CoA → CoA + H+ + 1,2-diisopentadecanoyl-sn-glycerol 3-phosphate (13-methyl-tetradecanoyl, iso-C15)  (cytosol)
   Genes: g.25151.CDS.140

68. isopentadecanoyl-phosphatidate cytidylyltransferase, EC 2.7.7.41
   CTP + H+ + 1,2-diisopentadecanoyl-sn-glycerol 3-phosphate (13-methyl-tetradecanoyl, iso-C15) → CDP-1,2-diisopentadecanoylglycerol (13-methyl-tetradecanoyl, iso-C15) + Diphosphate  (cytosol)
   Genes: g.25151.CDS.650

69. isohexadecanoyl-1-acylglycerol-3-phosphate O-acyltransferase, EC 2.3.1.51
   1-isohexadecanoyl-sn-glycerol 3-phosphate (14-methyl-pentadecanoyl, iso-C16) + fa6coa,Iso-C16:0 CoA Isohexadecanoyl-CoA → CoA + H+ + 1,2-diisohexadecanoyl-sn-glycerol 3-phosphate (14-methyl-pentadecanoyl, iso-C16)  (cytosol)
   Genes: g.25151.CDS.140

70. isohexadecanoyl-phosphatidate cytidylyltransferase, EC 2.7.7.41
   CTP + H+ + 1,2-diisohexadecanoyl-sn-glycerol 3-phosphate (14-methyl-pentadecanoyl, iso-C16) → CDP-1,2-diisohexadecanoylglycerol (14-methyl-pentadecanoyl, iso-C16) + Diphosphate  (cytosol)
   Genes: g.25151.CDS.650

71. anteisopentadecanoyl-1-acylglycerol-3-phosphate O-acyltransferase, EC 2.3.1.51
   1-anteisopentadecanoyl-sn-glycerol 3-phosphate (12-methyl-tetradecanoyl, anteiso-C15) + fa4coa,Anteiso-C15:0 CoA Anteisopentadecanoyl-CoA → CoA + H+ + 1,2-dianteisopentadecanoyl-sn-glycerol 3-phosphate (12-methyl-tetradecanoyl, anteiso-C15)  (cytosol)
   Genes: g.25151.CDS.140

72. anteisopentadecanoyl-phosphatidate cytidylyltransferase, EC 2.7.7.41
   CTP + H+ + 1,2-dianteisopentadecanoyl-sn-glycerol 3-phosphate (12-methyl-tetradecanoyl, anteiso-C15) → CDP-1,2-dianteisopentadecanoylglycerol (12-methyl-tetradecanoyl, anteiso-C15) + Diphosphate  (cytosol)
   Genes: g.25151.CDS.650

73. CDP-diacylglycerol synthetase (n-C12:0), EC 2.7.7.41
   CTP + H+ + 1,2-didodecanoyl-sn-glycerol 3-phosphate → CDP-1,2-didodecanoylglycerol + Diphosphate  (cytosol)
   Genes: g.25151.CDS.650

74. 1-tetradecanoyl-sn-glycerol 3-phosphate O-acyltransferase (n-C14:0), EC 2.3.1.51
   1-tetradecanoyl-sn-glycerol 3-phosphate + Myristoyl-ACP (n-C14:0ACP) → acyl carrier protein + 1,2-ditetradecanoyl-sn-glycerol 3-phosphate  (cytosol)
   Genes: g.25151.CDS.140

75. 1-tetradec-7-enoyl-sn-glycerol 3-phosphate O-acyltransferase (n-C14:1), EC 2.3.1.51
   1-tetradec-7-enoyl-sn-glycerol 3-phosphate + cis-tetradec-7-enoyl-[acyl-carrier protein] (n-C14:1) → acyl carrier protein + 1,2-ditetradec-7-enoyl-sn-glycerol 3-phosphate  (cytosol)
   Genes: g.25151.CDS.140

76. CDP-diacylglycerol synthetase (n-C14:1), EC 2.7.7.41
   CTP + H+ + 1,2-ditetradec-7-enoyl-sn-glycerol 3-phosphate → CDP-1,2-ditetradec-7-enoylglycerol + Diphosphate  (cytosol)
   Genes: g.25151.CDS.650

77. 1-hexadecanoyl-sn-glycerol 3-phosphate O-acyltransferase (n-C16:0), EC 2.3.1.51
   1-hexadecanoyl-sn-glycerol 3-phosphate + Palmitoyl-ACP (n-C16:0ACP) → acyl carrier protein + 1,2-dihexadecanoyl-sn-glycerol 3-phosphate  (cytosol)
   Genes: g.25151.CDS.140

78. 1-hexadec-7-enoyl-sn-glycerol 3-phosphate O-acyltransferase (n-C16:1), EC 2.3.1.51
   1-hexadec-9-enoyl-sn-glycerol 3-phosphate + cis-hexadec-9-enoyl-[acyl-carrier protein] (n-C16:1) → acyl carrier protein + 1,2-dihexadec-9-enoyl-sn-glycerol 3-phosphate  (cytosol)
   Genes: g.25151.CDS.140

79. CDP-diacylglycerol synthetase (n-C16:1), EC 2.7.7.41
   CTP + H+ + 1,2-dihexadec-9-enoyl-sn-glycerol 3-phosphate → CDP-1,2-dihexadec-9-enoylglycerol + Diphosphate  (cytosol)
   Genes: g.25151.CDS.650

80. 1-octadec-7-enoyl-sn-glycerol 3-phosphate O-acyltransferase (n-C18:1), EC 2.3.1.51
   1-octadec-11-enoyl-sn-glycerol 3-phosphate + cis-octadec-11-enoyl-[acyl-carrier protein] (n-C18:1) → acyl carrier protein + 1,2-dioctadec-11-enoyl-sn-glycerol 3-phosphate  (cytosol)
   Genes: g.25151.CDS.140

81. CDP-diacylglycerol synthetase (n-C18:1), EC 2.7.7.41
   CTP + H+ + 1,2-dioctadec-11-enoyl-sn-glycerol 3-phosphate → CDP-1,2-dioctadec-11-enoylglycerol + Diphosphate  (cytosol)
   Genes: g.25151.CDS.650

82. S-adenosylhomocysteine nucleosidase, EC 3.2.2.9
   S-Adenosyl-L-homocysteine + H2O → Adenine + S-Ribosyl-L-homocysteine  (cytosol)

83. Glycerophosphodiester Phosphodiesterase (Glycerophosphocholine), EC 3.1.4.2, 3.1.4.46
   sn-Glycero-3-phosphocholine + H2O → Choline + Glycerol 3-phosphate + H+  (cytosol)
   Genes: g.25151.CDS.32

84. Lysophospholipase L1 (2-acylglycerophosphotidate, n-C12:0), EC 3.1.1.5
   1-acyl-sn-glycerol 3-phosphate(2-) + H2O → laurate + Glycerol 3-phosphate + H+  (cytosol)
   Genes: g.25151.CDS.854

85. Lysophospholipase L1 (2-acylglycerophosphotidate, n-C14:0), EC 3.1.1.5
   1-tetradecanoyl-sn-glycerol 3-phosphate + H2O → Glycerol 3-phosphate + H+ + tetradecanoate (n-C14:0)  (cytosol)
   Genes: g.25151.CDS.854

86. Lysophospholipase L1 (2-acylglycerophosphotidate, n-C14:1), EC 3.1.1.5
   1-tetradec-7-enoyl-sn-glycerol 3-phosphate + H2O → Glycerol 3-phosphate + H+ + tetradecenoate (n-C14:1)  (cytosol)
   Genes: g.25151.CDS.854

87. Lysophospholipase L1 (2-acylglycerophosphotidate, n-C16:0), EC 3.1.1.5
   1-hexadecanoyl-sn-glycerol 3-phosphate + H2O → Glycerol 3-phosphate + H+ + Hexadecanoate (n-C16:0)  (cytosol)
   Genes: g.25151.CDS.854

88. Lysophospholipase L1 (2-acylglycerophosphotidate, n-C16:1), EC 3.1.1.5
   1-hexadec-9-enoyl-sn-glycerol 3-phosphate + H2O → Glycerol 3-phosphate + H+ + Hexadecenoate (n-C16:1)  (cytosol)
   Genes: g.25151.CDS.854

89. Lysophospholipase L1 (2-acylglycerophosphotidate, n-C18:1), EC 3.1.1.5
   1-octadec-11-enoyl-sn-glycerol 3-phosphate + H2O → Glycerol 3-phosphate + H+ + octadecenoate (n-C18:1)  (cytosol)
   Genes: g.25151.CDS.854

90. Lysophospholipase L1 (2-acylglycerophosphoethanolamine, n-C12:0), EC 3.1.1.5
   1-Acyl-sn-glycero-3-phosphoethanolamine (n-C12:0) + H2O → laurate + sn-Glycero-3-phosphoethanolamine + H+  (cytosol)
   Genes: g.25151.CDS.854

91. Glycerophosphodiester phosphodiesterase (Glycerophosphoethanolamine), EC 3.1.4.46
   sn-Glycero-3-phosphoethanolamine + H2O → Ethanolamine + Glycerol 3-phosphate + H+  (cytosol)
   Genes: g.25151.CDS.32

92. Lysophospholipase L1 (2-acylglycerophosphoethanolamine, n-C14:0), EC 3.1.1.5
   1-Acyl-sn-glycero-3-phosphoethanolamine (n-C14:0) + H2O → sn-Glycero-3-phosphoethanolamine + H+ + tetradecanoate (n-C14:0)  (cytosol)
   Genes: g.25151.CDS.854

93. Lysophospholipase L1 (2-acylglycerophosphoethanolamine, n-C14:1), EC 3.1.1.5
   1-Acyl-sn-glycero-3-phosphoethanolamine (n-C14:1) + H2O → sn-Glycero-3-phosphoethanolamine + H+ + tetradecenoate (n-C14:1)  (cytosol)
   Genes: g.25151.CDS.854

94. Lysophospholipase L1 (2-acylglycerophosphoethanolamine, n-C16:0), EC 3.1.1.5
   1-Acyl-sn-glycero-3-phosphoethanolamine (n-C16:0) + H2O → sn-Glycero-3-phosphoethanolamine + H+ + Hexadecanoate (n-C16:0)  (cytosol)
   Genes: g.25151.CDS.854

95. Lysophospholipase L1 (2-acylglycerophosphoethanolamine, n-C16:1), EC 3.1.1.5
   1-Acyl-sn-glycero-3-phosphoethanolamine (n-C16:1) + H2O → sn-Glycero-3-phosphoethanolamine + H+ + Hexadecenoate (n-C16:1)  (cytosol)
   Genes: g.25151.CDS.854

96. Lysophospholipase L1 (2-acylglycerophosphoethanolamine, n-C18:0), EC 3.1.1.5
   1-Acyl-sn-glycero-3-phosphoethanolamine (n-C18:0) + H2O → sn-Glycero-3-phosphoethanolamine + H+ + octadecanoate (n-C18:0)  (cytosol)
   Genes: g.25151.CDS.854

97. Lysophospholipase L1 (2-acylglycerophosphoethanolamine, n-C18:1), EC 3.1.1.5
   1-Acyl-sn-glycero-3-phosphoethanolamine (n-C18:1) + H2O → sn-Glycero-3-phosphoethanolamine + H+ + octadecenoate (n-C18:1)  (cytosol)
   Genes: g.25151.CDS.854

98. Lysophospholipase L1 (2-acylglycerophosphoglycerol, n-C12:0), EC 3.1.1.5
   1-Acyl-sn-glycero-3-phosphoglycerol (n-C12:0) + H2O → laurate + Glycerophosphoglycerol + H+  (cytosol)
   Genes: g.25151.CDS.854

99. Glycerophosphodiester phosphodiesterase (Glycerophosphoglycerol), EC 3.1.4.46
   Glycerophosphoglycerol + H2O → Glycerol 3-phosphate + Glycerol + H+  (cytosol)
   Genes: g.25151.CDS.32

100. Lysophospholipase L1 (2-acylglycerophosphoglycerol, n-C14:0), EC 3.1.1.5
   1-Acyl-sn-glycero-3-phosphoglycerol (n-C14:0) + H2O → Glycerophosphoglycerol + H+ + tetradecanoate (n-C14:0)  (cytosol)
   Genes: g.25151.CDS.854

101. Lysophospholipase L1 (2-acylglycerophosphoglycerol, n-C14:1), EC 3.1.1.5
   1-Acyl-sn-glycero-3-phosphoglycerol (n-C14:1) + H2O → Glycerophosphoglycerol + H+ + tetradecenoate (n-C14:1)  (cytosol)
   Genes: g.25151.CDS.854

102. Lysophospholipase L1 (2-acylglycerophosphoglycerol, n-C16:0), EC 3.1.1.5
   1-Acyl-sn-glycero-3-phosphoglycerol (n-C16:0) + H2O → Glycerophosphoglycerol + H+ + Hexadecanoate (n-C16:0)  (cytosol)
   Genes: g.25151.CDS.854

103. Lysophospholipase L1 (2-acylglycerophosphoglycerol, n-C16:1), EC 3.1.1.5
   1-Acyl-sn-glycero-3-phosphoglycerol (n-C16:1) + H2O → Glycerophosphoglycerol + H+ + Hexadecenoate (n-C16:1)  (cytosol)
   Genes: g.25151.CDS.854

104. Lysophospholipase L1 (2-acylglycerophosphoglycerol, n-C18:0), EC 3.1.1.5
   1-Acyl-sn-glycero-3-phosphoglycerol (n-C18:0) + H2O → Glycerophosphoglycerol + H+ + octadecanoate (n-C18:0)  (cytosol)
   Genes: g.25151.CDS.854

105. Lysophospholipase L1 (2-acylglycerophosphoglycerol, n-C18:1), EC 3.1.1.5
   1-Acyl-sn-glycero-3-phosphoglycerol (n-C18:1) + H2O → Glycerophosphoglycerol + H+ + octadecenoate (n-C18:1)  (cytosol)
   Genes: g.25151.CDS.854

106. Lysophospholipase L2 (2-acylglycerophosphotidate, n-C12:0), EC 3.1.1.5
   2-dodecanoyl-sn-glycerol 3-phosphate + H2O → laurate + Glycerol 3-phosphate + 2 H+  (cytosol)
   Genes: g.25151.CDS.854

107. Lysophospholipase L2 (2-acylglycerophosphotidate, n-C14:0), EC 3.1.1.5
   2-tetradecanoyl-sn-glycerol 3-phosphate + H2O → Glycerol 3-phosphate + 2 H+ + tetradecanoate (n-C14:0)  (cytosol)
   Genes: g.25151.CDS.854

108. Lysophospholipase L2 (2-acylglycerophosphotidate, n-C14:1), EC 3.1.1.5
   2-tetradec-7-enoyl-sn-glycerol 3-phosphate + H2O → Glycerol 3-phosphate + 2 H+ + tetradecenoate (n-C14:1)  (cytosol)
   Genes: g.25151.CDS.854

109. Lysophospholipase L2 (2-acylglycerophosphotidate, n-C16:0), EC 3.1.1.5
   2-hexadecanoyl-sn-glycerol 3-phosphate + H2O → Glycerol 3-phosphate + 2 H+ + Hexadecanoate (n-C16:0)  (cytosol)
   Genes: g.25151.CDS.854

110. Lysophospholipase L2 (2-acylglycerophosphotidate, n-C16:1), EC 3.1.1.5
   2-hexadec-9-enoyl-sn-glycerol 3-phosphate + H2O → Glycerol 3-phosphate + 2 H+ + Hexadecenoate (n-C16:1)  (cytosol)
   Genes: g.25151.CDS.854

111. Lysophospholipase L2 (2-acylglycerophosphotidate, n-C18:0), EC 3.1.1.5
   2-octadecanoyl-sn-glycerol 3-phosphate + H2O → Glycerol 3-phosphate + 2 H+ + octadecanoate (n-C18:0)  (cytosol)
   Genes: g.25151.CDS.854

112. Lysophospholipase L2 (2-acylglycerophosphotidate, n-C18:1), EC 3.1.1.5
   2-octadec-11-enoyl-sn-glycerol 3-phosphate + H2O → Glycerol 3-phosphate + 2 H+ + octadecenoate (n-C18:1)  (cytosol)
   Genes: g.25151.CDS.854

113. Lysophospholipase L2 (2-acylglycerophosphoethanolamine, n-C12:0), EC 3.1.1.5
   2-Acyl-sn-glycero-3-phosphoethanolamine (n-C12:0) + H2O → laurate + sn-Glycero-3-phosphoethanolamine + H+  (cytosol)
   Genes: g.25151.CDS.854

114. Lysophospholipase L2 (2-acylglycerophosphoethanolamine, n-C14:0), EC 3.1.1.5
   2-Acyl-sn-glycero-3-phosphoethanolamine (n-C14:0) + H2O → sn-Glycero-3-phosphoethanolamine + H+ + tetradecanoate (n-C14:0)  (cytosol)
   Genes: g.25151.CDS.854

115. Lysophospholipase L2 (2-acylglycerophosphoethanolamine, n-C14:1), EC 3.1.1.5
   2-Acyl-sn-glycero-3-phosphoethanolamine (n-C14:1) + H2O → sn-Glycero-3-phosphoethanolamine + H+ + tetradecenoate (n-C14:1)  (cytosol)
   Genes: g.25151.CDS.854

116. Lysophospholipase L2 (2-acylglycerophosphoethanolamine, n-C16:0), EC 3.1.1.5
   2-Acyl-sn-glycero-3-phosphoethanolamine (n-C16:0) + H2O → sn-Glycero-3-phosphoethanolamine + H+ + Hexadecanoate (n-C16:0)  (cytosol)
   Genes: g.25151.CDS.854

117. Lysophospholipase L2 (2-acylglycerophosphoethanolamine, n-C16:1), EC 3.1.1.5
   2-Acyl-sn-glycero-3-phosphoethanolamine (n-C16:1) + H2O → sn-Glycero-3-phosphoethanolamine + H+ + Hexadecenoate (n-C16:1)  (cytosol)
   Genes: g.25151.CDS.854

118. Lysophospholipase L2 (2-acylglycerophosphoethanolamine, n-C18:0), EC 3.1.1.5
   2-Acyl-sn-glycero-3-phosphoethanolamine (n-C18:0) + H2O → sn-Glycero-3-phosphoethanolamine + H+ + octadecanoate (n-C18:0)  (cytosol)
   Genes: g.25151.CDS.854

119. Lysophospholipase L2 (2-acylglycerophosphoethanolamine, n-C18:1), EC 3.1.1.5
   2-Acyl-sn-glycero-3-phosphoethanolamine (n-C18:1) + H2O → sn-Glycero-3-phosphoethanolamine + H+ + octadecenoate (n-C18:1)  (cytosol)
   Genes: g.25151.CDS.854

120. Lysophospholipase L2 (2-acylglycerophosphoglycerol, n-C12:0), EC 3.1.1.5
   2-Acyl-sn-glycero-3-phosphoglycerol (n-C12:0) + H2O → laurate + Glycerophosphoglycerol + H+  (cytosol)
   Genes: g.25151.CDS.854

121. Lysophospholipase L2 (2-acylglycerophosphoglycerol, n-C14:0), EC 3.1.1.5
   2-Acyl-sn-glycero-3-phosphoglycerol (n-C14:0) + H2O → Glycerophosphoglycerol + H+ + tetradecanoate (n-C14:0)  (cytosol)
   Genes: g.25151.CDS.854

122. Lysophospholipase L2 (2-acylglycerophosphoglycerol, n-C14:1), EC 3.1.1.5
   2-Acyl-sn-glycero-3-phosphoglycerol (n-C14:1) + H2O → Glycerophosphoglycerol + H+ + tetradecenoate (n-C14:1)  (cytosol)
   Genes: g.25151.CDS.854

123. Lysophospholipase L2 (2-acylglycerophosphoglycerol, n-C16:0), EC 3.1.1.5
   2-Acyl-sn-glycero-3-phosphoglycerol (n-C16:0) + H2O → Glycerophosphoglycerol + H+ + Hexadecanoate (n-C16:0)  (cytosol)
   Genes: g.25151.CDS.854

124. Lysophospholipase L2 (2-acylglycerophosphoglycerol, n-C16:1), EC 3.1.1.5
   2-Acyl-sn-glycero-3-phosphoglycerol (n-C16:1) + H2O → Glycerophosphoglycerol + H+ + Hexadecenoate (n-C16:1)  (cytosol)
   Genes: g.25151.CDS.854

125. Lysophospholipase L2 (2-acylglycerophosphoglycerol, n-C18:0), EC 3.1.1.5
   2-Acyl-sn-glycero-3-phosphoglycerol (n-C18:0) + H2O → Glycerophosphoglycerol + H+ + octadecanoate (n-C18:0)  (cytosol)
   Genes: g.25151.CDS.854

126. Lysophospholipase L2 (2-acylglycerophosphoglycerol, n-C18:1), EC 3.1.1.5
   2-Acyl-sn-glycero-3-phosphoglycerol (n-C18:1) + H2O → Glycerophosphoglycerol + H+ + octadecenoate (n-C18:1)  (cytosol)
   Genes: g.25151.CDS.854

127. Phosphoethanolamine Cytidyltransferase, EC 2.7.7.14
   CTP + O-phosphonatoethanaminium(1-) + H+ → CDP-ethanolamine(1-) + Diphosphate  (cytosol)
   Genes: g.25151.CDS.1703

Subsystem: Glycerophospholipid metabolism